# RNA degradation - Rickettsia massiliae MTU5
KEGG pathway rms03018
Organism: Rickettsia massiliae MTU5 (Prokaryotes > Bacteria > Alphaproteobacteria > Rickettsia)
Projected from a reference pathway through KEGG orthologs, so not all of it need apply to this organism.
Class: Genetic Information Processing > Folding, sorting and degradation

Genes
  pnp (RMA_0669): Polyribonucleotide nucleotidyltransferase [K00962; EC 2.7.7.8]
  pcnB (RMA_0019): Poly(A) polymerase [K00970; EC 2.7.7.19]
  rho (RMA_0706): transcription termination factor Rho [K03628]
  dnaK (RMA_0246): molecular chaperone DnaK [K04043]
  groEL (RMA_0997): 60 kDa chaperonin [K04077; EC 5.6.1.7]
  rne (RMA_0349): Ribonuclease E [K08300; EC 3.1.26.12]
  nudH (RMA_0327): putative (di)nucleoside polyphosphate hydrolase [K08311; EC 3.6.1.-]
  RMA_0627: ribonuclease J [K12574; EC 3.1.-.-]
